A KEGG organism pathway
Organism: Pan paniscus (bonobo) (Eukaryotes > Animals > Mammals > Primates)
The steps and any description are KEGG's general ones. This genome's genes are matched to them by orthology.

## Reactions
- Riboflavin => FMN. ATP + Riboflavin <=> ADP + FMN (R00549, EC 2.7.1.26). Catalysed by riboflavin kinase: RFK (100990583).
- FMN => FAD. ATP + FMN <=> Diphosphate + FAD (R00161, EC 2.7.7.2). Catalysed by FAD synthetase: FLAD1 (100994508).
- FMN => Riboflavin. FMN + H2O <=> Riboflavin + Orthophosphate (R00548, EC 3.1.3.2). Catalysed by tartrate-resistant acid phosphatase type 5: ACP5 (100984984); low molecular weight phosphotyrosine protein phosphatase: ACP1 (100993518); lysosomal acid phosphatase: ACP2 (100970546).
- Riboflavin => Reduced riboflavin. Reduced riboflavin + NADP+ <=> Riboflavin + NADPH + H+ (R05707, EC 1.5.1.30). Catalysed by biliverdin reductase / flavin reductase: BLVRB (100989093).
- FAD => FMN. FAD + H2O <=> AMP + FMN (R00160, EC 3.6.1.9). Catalysed by ectonucleotide pyrophosphatase/phosphodiesterase family member 1/3: ENPP3 (100973601), ENPP1 (100973949).
- FAD => FADH2. FAD + NADPH + H+ <=> FADH2 + NADP+ (R09520, EC 1.5.1.30). Catalysed by biliverdin reductase / flavin reductase: BLVRB.

This pathway is Riboflavin metabolism - Pan paniscus (bonobo).
KEGG pathway pps00740
Class: Metabolism > Metabolism of cofactors and vitamins
